EMBL GEMs Nitrobacter vulgaris Ab1: Anaplerotic Reactions
Organism: Nitrobacter vulgaris Ab1
7 reactions and 8 genes.
The model file names no subsystems; reactions are grouped by the subsystem or pathway that their identifiers have in BiGG, VMH, KEGG or MetaCyc, so a group may be only a fragment of its pathway.

- Isocitrate -> Glyoxylate + Succinate in the cytosol. Isocitrate lyase (EC 4.1.3.1), encoded by WP_079445915.1.
- Acetyl-CoA + Glyoxylate + H2O -> CoA + H+ + L-Malate in the cytosol. Malate synthase (EC 2.3.3.9), encoded by WP_079448035.1.
- L-Malate + NADP+ -> CO2 + NADPH + Pyruvate in the cytosol. Malic enzyme (NADP) (EC 1.1.1.40), encoded by WP_079446614.1.
- H2O + Diphosphate -> H+ + 2 Phosphate in the cytosol. Inorganic diphosphatase (EC 3.6.1.1), encoded by WP_079445644.1 or WP_079447153.1 or WP_087881152.1.
- H2O + Inorganic triphosphate -> H+ + Phosphate + Diphosphate in the cytosol. Inorganic triphosphatase (EC 3.6.1.25), encoded by WP_079447153.1 or WP_087881152.1.
- CO2 + H2O + Phosphoenolpyruvate -> H+ + Oxaloacetate + Phosphate in the cytosol. Phosphoenolpyruvate carboxylase (EC 4.1.1.31), encoded by WP_079447307.1.
- ATP + Oxaloacetate -> ADP + CO2 + Phosphoenolpyruvate in the cytosol. Phosphoenolpyruvate carboxykinase (EC 4.1.1.49), encoded by WP_079445425.1.